One subsystem of EMBL GEMs Micromonospora inositola DSM 43819, a genome-scale metabolic model of Micromonospora inositola DSM 43819: 7 reactions and 8 genes.
The model file names no subsystems; reactions are grouped by the subsystem or pathway that their identifiers have in BiGG, VMH, KEGG or MetaCyc, so a group may be only a fragment of its pathway.

1. Malate synthase, EC 2.3.3.9
   Acetyl-CoA + Glyoxylate + H2O -> CoA + H+ + L-Malate  (cytosol)
   Genes: WP_089014322.1

2. Malic enzyme (NAD), EC 1.1.1.39
   L-Malate + NAD+ -> CO2 + NADH + Pyruvate  (cytosol)
   Genes: WP_089012731.1

3. Malic enzyme (NADP), EC 1.1.1.40
   L-Malate + NADP+ -> CO2 + NADPH + Pyruvate  (cytosol)
   Genes: WP_089010528.1 or WP_089012731.1

4. Inorganic diphosphatase, EC 3.6.1.1
   H2O + Diphosphate -> H+ + 2 Phosphate  (cytosol)
   Genes: WP_089011151.1 or WP_089012136.1 or WP_089013139.1

5. Inorganic triphosphatase, EC 3.6.1.25
   H2O + Inorganic triphosphate -> H+ + Phosphate + Diphosphate  (cytosol)
   Genes: WP_089011151.1 or WP_089013139.1

6. Phosphoenolpyruvate carboxylase, EC 4.1.1.31
   CO2 + H2O + Phosphoenolpyruvate -> H+ + Oxaloacetate + Phosphate  (cytosol)
   Genes: WP_089011164.1

7. Phosphoenolpyruvate carboxykinase, EC 4.1.1.49
   ATP + Oxaloacetate -> ADP + CO2 + Phosphoenolpyruvate  (cytosol)
   Genes: WP_089011186.1

Genes: WP_089014322.1, WP_089012731.1, WP_089010528.1, WP_089011151.1, WP_089012136.1, WP_089013139.1, WP_089011164.1, WP_089011186.1

Subsystem: Anaplerotic Reactions